A KEGG organism pathway
Organism: Pontimicrobium sp. SW4 (Prokaryotes > Bacteria > Bacteroidota > Pontimicrobium)
The steps and any description are KEGG's general ones. This genome's genes are matched to them by orthology.
Only part of this genome's gene assignments is listed here.

Genes
  groL (ABGB03_11765): chaperonin GroEL [K04077; EC 5.6.1.7]

This pathway is Integrated stress response (ISR) signaling pathway - Pontimicrobium sp. SW4.
KEGG pathway pons04156
Class: Cellular Processes > Cell growth and death
